Organism: Klebsormidium nitens. Proteins placed by automatic annotation (unreviewed entries).

Sub-pathway: CTP from cytidine
Step 1 of 3: uridine/cytidine kinase (EC 2.7.1.48). Genes: KFL_011060020 (A0A1Y1IPA1)
  uridine + ATP = UMP + ADP + H(+) [RHEA:16825]
  cytidine + ATP = CMP + ADP + H(+) [RHEA:24674]

Pathway: CTP biosynthesis via salvage pathway (pyrimidine metabolism) in Klebsormidium nitens.
